UMP biosynthesis via de novo pathway in Paenibacillus cremeus

Class: Pyrimidine metabolism. Proteins placed by automatic annotation (unreviewed entries).

Sub-pathway: (S)-dihydroorotate from bicarbonate
Step 1 of 3: carbamoyl-phosphate synthase (glutamine-hydrolyzing) (EC 6.3.5.5); glutaminase (EC 3.5.1.2). Genes: carA (FPZ49_12590, A0A559KBS6)
  hydrogencarbonate + L-glutamine + 2 ATP + H2O = carbamoyl phosphate + L-glutamate + 2 ADP + phosphate + 2 H(+) [RHEA:18633]
  L-glutamine + H2O = L-glutamate + NH4(+) [RHEA:15889]
Step 1 of 3: carbamoyl-phosphate synthase (glutamine-hydrolyzing) (EC 6.3.5.5); carbamoyl-phosphate synthase (ammonia) (EC 6.3.4.16). Genes: carB (FPZ49_12585, A0A559KBR3)
  hydrogencarbonate + L-glutamine + 2 ATP + H2O = carbamoyl phosphate + L-glutamate + 2 ADP + phosphate + 2 H(+) [RHEA:18633]
  hydrogencarbonate + NH4(+) + 2 ATP = carbamoyl phosphate + 2 ADP + phosphate + 2 H(+) [RHEA:18029]
Step 2 of 3: aspartate carbamoyltransferase (EC 2.1.3.2). Genes: pyrB (FPZ49_12600, A0A559KBU3)
  carbamoyl phosphate + L-aspartate = N-carbamoyl-L-aspartate + phosphate + H(+) [RHEA:20013]
Step 3 of 3: dihydroorotase (EC 3.5.2.3). Genes: pyrC (FPZ49_12595, A0A559KBR2)
  (S)-dihydroorotate + H2O = N-carbamoyl-L-aspartate + H(+) [RHEA:24296]

Sub-pathway: orotate from (S)-dihydroorotate (quinone route)
Step 1 of 1: dihydroorotate dehydrogenase (quinone) (EC 1.3.5.2); dihydroorotate dehydrogenase (NAD(+)) (EC 1.3.1.14). Genes: pyrD (FPZ49_19575, A0A559K811)
  (S)-dihydroorotate + a quinone = orotate + a quinol [RHEA:30187]
  (S)-dihydroorotate + NAD(+) = orotate + NADH + H(+) [RHEA:13513]

Sub-pathway: UMP from orotate
Step 1 of 2: orotate phosphoribosyltransferase (EC 2.4.2.10). Genes: pyrE (FPZ49_12575, A0A559KBT6), pyrE (FPZ49_00420, A0A559KI48)
  orotidine 5'-phosphate + diphosphate = orotate + 5-phospho-alpha-D-ribose 1-diphosphate [RHEA:10380]
Step 2 of 2: orotidine-5'-phosphate decarboxylase (EC 4.1.1.23). Genes: pyrF (FPZ49_12580, A0A559KC19)
  orotidine 5'-phosphate + H(+) = UMP + CO2 [RHEA:11596]
